MapMan bin: Redox homeostasis > ascorbate-based redox regulation > ascorbate metabolism > L-galactose biosynthesis pathway > phosphomannose isomerase (PMI)
Species: Sequoiadendron giganteum
Database: MapMan bin assignment (PLAZA 5.0)
Identifier: 10.5.6.1.1
Parent bin: Redox homeostasis > ascorbate-based redox regulation > ascorbate metabolism > L-galactose biosynthesis pathway

Genes assigned to this bin (1):
- SEGI_18350
